L-proline biosynthesis in Pseudidiomarina woesei

Class: Amino-acid biosynthesis. Proteins placed by automatic annotation (unreviewed entries).

Sub-pathway: L-glutamate 5-semialdehyde from L-glutamate
Step 1 of 2: glutamate 5-kinase (EC 2.7.2.11). Genes: proB (Ga0061064_0856, A0A0K6H0K2), proB (Ga0061064_1764, A0A0K6H8J6)
  L-glutamate + ATP = L-glutamyl 5-phosphate + ADP [RHEA:14877]
Step 2 of 2: glutamate-5-semialdehyde dehydrogenase (EC 1.2.1.41). Genes: proA (Ga0061064_0855, A0A0K6H0D6)
  L-glutamate 5-semialdehyde + phosphate + NADP(+) = L-glutamyl 5-phosphate + NADPH + H(+) [RHEA:19541]

Sub-pathway: L-proline from L-glutamate 5-semialdehyde
Step 1 of 1: pyrroline-5-carboxylate reductase (EC 1.5.1.2). Genes: proC (Ga0061064_0866, A0A0K6H0N2)
  L-proline + NAD(+) = (S)-1-pyrroline-5-carboxylate + NADH + 2 H(+) [RHEA:14105]
  L-proline + NADP(+) = (S)-1-pyrroline-5-carboxylate + NADPH + 2 H(+) [RHEA:14109]
